Sulfur relay system - Baumannia cicadellinicola Hc (Homalodisca coagulata)
KEGG pathway bci04122
Organism: Baumannia cicadellinicola Hc (Homalodisca coagulata) (Prokaryotes > Bacteria > other Gammaproteobacteria > Palibaumannia)
Projected from a reference pathway through KEGG orthologs, so not all of it need apply to this organism.
Class: Genetic Information Processing > Folding, sorting and degradation

Interactions and regulation (reference wiring, genes placed by orthology)
- dsrH activates dsrF.
- dsrE activates dsrF and dsvC.
- dsvC activates trmU by binding.
- thiS activates thiF.

Genes
- iscS (BCI_0006): cysteine desulfurase [K04487; EC 2.8.1.7]
- dsrH (BCI_0491): intracellular sulfur oxidation protein DsrH [K07237]
- dsrF (BCI_0490): intracellular reduction protein DsrF [K07236]
- dsrE (BCI_0489): intracellular sulfur reduction protein DsrE [K07235; EC 2.8.1.-]
- dsvC (BCI_0413): dissimilatory sulfite reductase, gamma subunit [K11179; EC 2.8.1.-]
- trmU (BCI_0422): tRNA (5-methylaminomethyl-2-thiouridylate)-methyltransferase [K00566; EC 2.8.1.13]
- thiS (BCI_0044): thiamine biosynthesis protein ThiS [K03154]
- thiF (BCI_0043): 4-methyl-5-(beta-hydroxyethyl)thiazole monophosphate synthesis protein [K03148; EC 2.7.7.73]
